Isoprenoid biosynthesis in Malaciobacter mytili LMG 24559

Genome GCF_003346775.1 (Campylobacterota); 9 of 18 orthologous groups present.

- GlpA, Glycerol-3-phosphate dehydrogenase (COG0578; EC 1.1.5.3): AMYT_RS05800 (WP_114841610.1, 506 aa)
  a quinone + sn-glycerol 3-phosphate = dihydroxyacetone phosphate + a quinol
- GpsA, Glycerol-3-phosphate dehydrogenase (COG0240; EC 1.1.1.94): AMYT_RS00440 (WP_114840610.1, 296 aa)
  (1) sn-glycerol 3-phosphate + NAD(+) = dihydroxyacetone phosphate + NADH + H(+). (2) sn-glycerol 3-phosphate + NADP(+) = dihydroxyacetone phosphate + NADPH + H(+)
- Dxr, 1-deoxy-D-xylulose 5-phosphate reductoisomerase (COG0743; EC 1.1.1.267): AMYT_RS01245 (WP_114840761.1, 355 aa)
  2-C-methyl-D-erythritol 4-phosphate + NADP(+) = 1-deoxy-D-xylulose 5-phosphate + NADPH + H(+)
- IspA, Geranylgeranyl pyrophosphate synthase (COG0142; EC 2.5.1.10): AMYT_RS02430 (WP_114840980.1, 298 aa), AMYT_RS02730 (WP_114841038.1, 287 aa)
  isopentenyl diphosphate + (2E)-geranyl diphosphate = (2E,6E)-farnesyl diphosphate + diphosphate
- IspD, 2-C-methyl-D-erythritol 4-phosphate cytidylyltransferase (COG1211; EC 2.7.7.60): AMYT_RS00800 (WP_114840678.1, 374 aa)
  2-C-methyl-D-erythritol 4-phosphate + CTP + H(+) = 4-CDP-2-C-methyl-D-erythritol + diphosphate
- IspE, 4-diphosphocytidyl-2-C-methyl-D-erythritol 2-phosphate synthase (COG1947; EC 2.7.1.148): AMYT_RS01620 (WP_114840821.1, 256 aa)
  4-CDP-2-C-methyl-D-erythritol + ATP = 4-CDP-2-C-methyl-D-erythritol 2-phosphate + ADP + H(+)
- IspF, 2-C-methyl-D-erythritol 2,4-cyclodiphosphate synthase (COG0245; EC 4.6.1.12): AMYT_RS00800 (WP_114840678.1, 374 aa)
  4-CDP-2-C-methyl-D-erythritol 2-phosphate = 2-C-methyl-D-erythritol 2,4-cyclic diphosphate + CMP
- IspG, 4-hydroxy-3-methylbut-2-enyl diphosphate synthase IspG/GcpE (COG0821; EC 1.17.7.1;EC 1.17.7.3): AMYT_RS04290 (WP_114841323.1, 352 aa)
  (2E)-4-hydroxy-3-methylbut-2-enyl diphosphate + 2 oxidized [2Fe-2S]-[ferredoxin] + H2O = 2-C-methyl-D-erythritol 2,4-cyclic diphosphate + 2 reduced [2Fe-2S]-[ferredoxin] + H(+); (2E)-4-hydroxy-3-methylbut-2-enyl diphosphate + oxidized [flavodoxin] + H2O + 2 H(+) = 2-C-methyl-D-erythritol 2,4-cyclic diphosphate + reduced [flavodoxin]
- IspH, 4-Hydroxy-3-methylbut-2-enyl diphosphate reductase IspH (COG0761; EC 1.17.7.4): AMYT_RS01775 (WP_114840852.1, 278 aa)
  (1) isopentenyl diphosphate + 2 oxidized [2Fe-2S]-[ferredoxin] + H2O = (2E)-4-hydroxy-3-methylbut-2-enyl diphosphate + 2 reduced [2Fe-2S]-[ferredoxin] + 2 H(+). (2) dimethylallyl diphosphate + 2 oxidized [2Fe-2S]-[ferredoxin] + H2O = (2E)-4-hydroxy-3-methylbut-2-enyl diphosphate + 2 reduced [2Fe-2S]-[ferredoxin] + 2 H(+)
Not found in this genome: DAK1 (COG2376), GldA (COG0371), PksG (COG3425), HMG1 (COG1257), ERG12 (COG1577), ERG8 (COG3890), MVD1 (COG3407), Idi (COG1443), LldD (COG1304)
